TRNA-queuosine biosynthesis in Calditerrivibrio nitroreducens DSM 19672

Class: tRNA modification. Proteins placed by automatic annotation (unreviewed entries).

Member: tRNA-guanosine(34) preQ1 transglycosylase (EC 2.4.2.29). Genes: tgt (Calni_1240, E4TJ16)
  7-aminomethyl-7-carbaguanine + guanosine(34) in tRNA = 7-aminomethyl-7-carbaguanosine(34) in tRNA + guanine [RHEA:24104]
Member: S-adenosylmethionine:tRNA ribosyltransferase-isomerase (EC 2.4.99.17). Genes: queA (Calni_1239, E4TJ15)
  7-aminomethyl-7-carbaguanosine(34) in tRNA + S-adenosyl-L-methionine = epoxyqueuosine(34) in tRNA + adenine + L-methionine + 2 H(+) [RHEA:32155]
Member: epoxyqueuosine reductase (EC 1.17.99.6). Genes: queH (Calni_2018, E4THH7)
  epoxyqueuosine(34) in tRNA + AH2 = queuosine(34) in tRNA + A + H2O [RHEA:32159]
